Polypeptide chain elongation in Qipengyuania oceanensis

Class: Protein biosynthesis. Proteins placed by automatic annotation (unreviewed entries).

Other members. Genes: efp (GRI48_00800, A0A844YAK8)
